D-erythroascorbate biosynthesis in Lachancea nothofagi CBS 11611

Class: Cofactor biosynthesis. Proteins placed by automatic annotation (unreviewed entries).

Sub-pathway: dehydro-D-arabinono-1,4-lactone from D-arabinose
Step 2 of 2: D-arabinono-1,4-lactone oxidase (EC 1.1.3.37). Genes: LANO_0G06238G (A0A1G4KGZ1)
  D-arabinono-1,4-lactone + O2 = dehydro-D-arabinono-1,4-lactone + H2O2 + H(+) [RHEA:23756]
